# Fanconi anemia pathway - Malassezia globosa
KEGG pathway mgl03460
Organism: Malassezia globosa (Eukaryotes > Fungi > Basidiomycetes > Malasseziomycetes)
Derived from the reference map by orthology, which does not show that the pathway is active here.
Class: Genetic Information Processing > Replication and repair

## Interactions and regulation (reference wiring, genes placed by orthology)
- Key: -> activation, -| inhibition, => induced expression, =| repressed expression, --- binding, -+- dissociation, ..> indirect effect, -/- lost interaction, ... state change.
- MGL_2194 [TELO2] -> MGL_1121 [ATR]
- the complex of MGL_3884 [BLM] + MGL_0892 [RMI1] + MGL_2478 [TOP3] --- MGL_2931 [RFA1]/MGL_2158 [RFA2]
- MGL_2937 [BRCA2] -> MGL_2183 [RAD51]
- MGL_2895 [FAN1] -> the complex of MGL_1681 [MLH1] + MGL_0016 [PMS2]

## Genes
- MGL_1121: hypothetical protein [K06640; EC 2.7.11.1]
- MGL_2194: hypothetical protein [K11137]
- MGL_1197: hypothetical protein [K15361]
- MGL_2937: hypothetical protein [K08775]
- MGL_2183: hypothetical protein [K04482]
- MGL_2895: hypothetical protein [K15363; EC 3.1.21.-, 3.1.4.1]
- MGL_1681: hypothetical protein [K08734]
- MGL_0016: hypothetical protein [K10858]
- MGL_0572: hypothetical protein [K03515; EC 2.7.7.-]
- MGL_0094: hypothetical protein [K02350; EC 2.7.7.7]
- MGL_1557: hypothetical protein [K03511; EC 2.7.7.7]
- MGL_0892: hypothetical protein [K10990]
- MGL_2478: hypothetical protein [K03165; EC 5.6.2.1]
- MGL_3884: hypothetical protein [K10901; EC 5.6.2.4]
- MGL_2931: hypothetical protein [K07466]
- MGL_2158: hypothetical protein [K10739]
- MGL_3559: hypothetical protein [K08991; EC 3.1.22.-]
- MGL_1538: hypothetical protein [K10882; EC 3.1.22.-]
- MGL_1317: hypothetical protein [K10848; EC 3.1.-.-]
- MGL_1678: hypothetical protein [K10849]
- MGL_1098: hypothetical protein [K15078; EC 3.6.1.-]
